Tetrahydrofolylpolyglutamate biosynthesis in Meyerozyma guilliermondii ATCC 6260

Class: Cofactor biosynthesis. Proteins placed by automatic annotation (unreviewed entries).

Member: tetrahydrofolate synthase (EC 6.3.2.17). Genes: PGUG_01482 (A5DDY1)
  (6S)-5,6,7,8-tetrahydrofolyl-(gamma-L-Glu)(n) + L-glutamate + ATP = (6S)-5,6,7,8-tetrahydrofolyl-(gamma-L-Glu)(n+1) + ADP + phosphate + H(+) [RHEA:10580]
Member: dihydrofolate synthase (EC 6.3.2.12). Genes: PGUG_00361 (A5DAQ6)
  7,8-dihydropteroate + L-glutamate + ATP = 7,8-dihydrofolate + ADP + phosphate + H(+) [RHEA:23584]
